Organism: Desulfobulbus propionicus DSM 2032. Proteins placed by automatic annotation (unreviewed entries).

Other members. Genes: glgB (Despr_0975, A0A7U3YKP6)

Pathway: glycogen biosynthesis (glycan biosynthesis) in Desulfobulbus propionicus DSM 2032.
